Organism: Acer truncatum
Source: MapMan bin assignment (PLAZA 5.0)

Outer ring (11):
Atru.chr6.17, Atru.chr12.2422, Atru.chr6.3368, Atru.chr9.2034, Atru.chr10.2391, Atru.chr9.1263, Atru.chr7.352, Atru.chr1.1516, Atru.chr9.2024, Atru.chr2.1505, Atru.chr7.2086

Inner ring (4):
Atru.chr11.925, Atru.chr4.372, Atru.chr4.373, Atru.chr7.1164

Linker subcomplex (2):
Atru.chr1.1149, Atru.chr12.24

Transmembrane ring (2):
Atru.chr6.2399, Atru.chr9.366

Basket (3):
Atru.chr1.17 Atru.chr12.1091 Atru.chr1.3248

Central subcomplex (7):
Atru.chr1.3498, Atru.chr11.2304, Atru.chr5.196, Atru.chr5.198, Atru.chr5.201, Atru.chr6.1560, Atru.chr9.1824

Cytoplasmic filaments (2):
Atru.chr3.2057, Atru.chr7.298

MapMan bin: Protein translocation > nucleus > nucleocytoplasmic transport > nuclear pore complex (NPC)
Identifier: 23.5.1.1
Parent bin: Protein translocation > nucleus > nucleocytoplasmic transport
Child terms with annotated genes: Protein translocation > nucleus > nucleocytoplasmic transport > nuclear pore complex (NPC) > outer ring (11); Protein translocation > nucleus > nucleocytoplasmic transport > nuclear pore complex (NPC) > inner ring (4); Protein translocation > nucleus > nucleocytoplasmic transport > nuclear pore complex (NPC) > linker subcomplex (2); Protein translocation > nucleus > nucleocytoplasmic transport > nuclear pore complex (NPC) > transmembrane ring (2); Protein translocation > nucleus > nucleocytoplasmic transport > nuclear pore complex (NPC) > nuclear basket (3); Protein translocation > nucleus > nucleocytoplasmic transport > nuclear pore complex (NPC) > central subcomplex (7); Protein translocation > nucleus > nucleocytoplasmic transport > nuclear pore complex (NPC) > cytoplasmic filaments (2)
